One carbon pool by folate in unclassified Gordonibacter (metagenomic species pangenome msp_1140)
Subsystem of Gut microbiome atlas model msp_1140, a genome-scale metabolic model of unclassified Gordonibacter (metagenomic species pangenome msp_1140). It holds 15 reactions.
The model file names no subsystems; reactions are grouped by the subsystem or pathway that their identifiers have in BiGG, VMH, KEGG or MetaCyc, so a group may be only a fragment of its pathway.

- NADH + H+ + Dihydrofolate => NAD + Tetrahydrofolate in the cytosol. 5,6,7,8-Tetrahydrofolate:NAD+ oxidoreductase (EC 1.5.1.3), no gene assigned.
- ATP + Formate + Tetrahydrofolate => ADP + Phosphate + 10-Formyltetrahydrofolate in the cytosol. Formate:tetrahydrofolate ligase (ADP-forming) (EC 3.5.4.9, 6.3.4.3), no gene assigned.
- H2O + 5-10-Methenyltetrahydrofolate <=> H+ + 10-Formyltetrahydrofolate in the cytosol. 5,10-Methenyltetrahydrofolate 5-hydrolase(decyclizing) (EC 3.5.4.9, 6.3.4.3), no gene assigned.
- 10-Formyltetrahydrofolate + L-Methionyl-tRNA => H+ + Tetrahydrofolate + N-Formylmethionyl-tRNA in the cytosol. 10-Formyltetrahydrofolate:L-methionyl-tRNA N-formyltransferase (EC 2.1.2.9), no gene assigned.
- 2 NADP + Tetrahydrofolate => 2 NADPH + 2 H+ + Folate in the cytosol. dihydrofolate reductase (EC 1.5.1.3), no gene assigned.
- 2 NAD + Tetrahydrofolate <=> 2 NADH + 2 H+ + Folate in the cytosol. 5,6,7,8-Tetrahydrofolate:NAD+ oxidoreductase (EC 1.5.1.3), no gene assigned.
- NADPH + H+ + Dihydrofolate => NADP + Tetrahydrofolate in the cytosol. 5,6,7,8-Tetrahydrofolate:NADP+ oxidoreductase (EC 1.5.1.3), no gene assigned.
- NADP + 5-10-Methylenetetrahydrofolate <=> NADPH + 5-10-Methenyltetrahydrofolate in the cytosol. 5,10-methylenetetrahydrofolate:NADP+ oxidoreductase (EC 1.5.1.5), no gene assigned.
- H2O + 5-10-Methenyltetrahydrofolate + GAR => 2 H+ + Tetrahydrofolate + N-Formyl-GAR in the cytosol. rxn03005 (EC 2.1.2.2), no gene assigned.
- NADPH + H+ + 5-10-Methylenetetrahydrofolate => NADP + 5-Methyltetrahydrofolate in the cytosol. 5-methyltetrahydrofolate:NADP+ oxidoreductase (EC 1.5.1.20, 1.7.99.5), no gene assigned.
- NAD + Dihydrofolate => NADH + H+ + Folate in the cytosol. Dihydrofolate:NAD+ oxidoreductase (EC 1.5.1.3), no gene assigned.
- NADP + Dihydrofolate => NADPH + H+ + Folate in the cytosol. Dihydrofolate:NADP+ oxidoreductase (EC 1.5.1.3), no gene assigned.
- 2 H+ + 5-Formiminotetrahydrofolate => NH3 + 5-10-Methenyltetrahydrofolate in the cytosol. 5-Formiminotetrahydrofolate ammonia-lyase (cyclizing) (EC 4.3.1.4), no gene assigned.
- L-Glutamate + 5-Formyltetrahydrofolate => H+ + Tetrahydrofolate + N-Formyl-L-glutamate in the cytosol. 5-Formyltetrahydrofolate:L-glutamate N-formiminotransferase (EC 2.1.2.5), no gene assigned.
- NADH + H+ + 5-10-Methylenetetrahydrofolate => NAD + 5-Methyltetrahydrofolate in the cytosol. 5-methyltetrahydrofolate:NAD+ oxidoreductase (EC 1.5.1.20), no gene assigned.